S-adenosylmethioninamine biosynthesis in Desulforamulus reducens MI-1

Class: Amine and polyamine biosynthesis. Proteins placed by automatic annotation (unreviewed entries).

Sub-pathway: S-adenosylmethioninamine from S-adenosyl-L-methionine
Step 1 of 1: adenosylmethionine decarboxylase (EC 4.1.1.50). Genes: speH (Dred_1479, A4J4K6), speH (Dred_2200, A4J6L2)
  S-adenosyl-L-methionine + H(+) = S-adenosyl 3-(methylsulfanyl)propylamine + CO2 [RHEA:15981]
